Organism: Segatella hominis. Proteins placed by automatic annotation (unreviewed entries).

Sub-pathway: lipid IV(A) from (3R)-3-hydroxytetradecanoyl-[acyl-carrier-protein] and UDP-N-acetyl-alpha-D-glucosamine
Step 2 of 6: UDP-3-O-acyl-N-acetylglucosamine deacetylase (EC 3.5.1.108); 3-hydroxyacyl-[acyl-carrier-protein] dehydratase (EC 4.2.1.59). Genes: lpxC (EXN75_02410, A0A4Y8VV46)
  a UDP-3-O-[(3R)-3-hydroxyacyl]-N-acetyl-alpha-D-glucosamine + H2O = a UDP-3-O-[(3R)-3-hydroxyacyl]-alpha-D-glucosamine + acetate [RHEA:67816]
  a (3R)-hydroxyacyl-[ACP] = a (2E)-enoyl-[ACP] + H2O [RHEA:13097]
Step 6 of 6: tetraacyldisaccharide 4'-kinase (EC 2.7.1.130). Genes: lpxK (EXN75_06445, A0A4Y8VPA8)
  a lipid A disaccharide + ATP = a lipid IVA + ADP + H(+) [RHEA:67840]

Pathway: lipid IV(A) biosynthesis (glycolipid biosynthesis) in Segatella hominis.
